Tetrahydrofolate interconversion in Pseudonocardia hydrocarbonoxydans

Class: One-carbon metabolism. Proteins placed by automatic annotation (unreviewed entries).

Member: glycine hydroxymethyltransferase (EC 2.1.2.1). Genes: glyA (PHY01_15950, A0A4Y3WK31)
  (6R)-5,10-methylene-5,6,7,8-tetrahydrofolate + glycine + H2O = (6S)-5,6,7,8-tetrahydrofolate + L-serine [RHEA:15481]
Member: methylenetetrahydrofolate reductase (NADH) (EC 1.5.1.54); methylenetetrahydrofolate reductase [NAD(P)H] (EC 1.5.1.20). Genes: metF_1 (PHY01_08700, A0A4Y3WI32)
  (6S)-5-methyl-5,6,7,8-tetrahydrofolate + NAD(+) = (6R)-5,10-methylene-5,6,7,8-tetrahydrofolate + NADH + H(+) [RHEA:19821]
Member: formate--tetrahydrofolate ligase (EC 6.3.4.3). Genes: fhs (PHY01_25320, A0A4Y3WR19)
  (6S)-5,6,7,8-tetrahydrofolate + formate + ATP = (6R)-10-formyltetrahydrofolate + ADP + phosphate [RHEA:20221]
Member: methylenetetrahydrofolate dehydrogenase (NADP(+)) (EC 1.5.1.5); methenyltetrahydrofolate cyclohydrolase (EC 3.5.4.9). Genes: folD (PHY01_27050, A0A4Y3WND5)
  (6R)-5,10-methylene-5,6,7,8-tetrahydrofolate + NADP(+) = (6R)-5,10-methenyltetrahydrofolate + NADPH [RHEA:22812]
  (6R)-5,10-methenyltetrahydrofolate + H2O = (6R)-10-formyltetrahydrofolate + H(+) [RHEA:23700]
Other members. Genes: metF_2 (PHY01_25330, A0A4Y3WQ86)
